AGORA2 Dorea formicigenerans ERR1022384: Ubiquinone and other terpenoid-quinone biosynthesis
Organism: Dorea formicigenerans ERR1022384
19 reactions and 1 gene.

reaction | equation | compartment | EC | gene rule | PMID
CHRPL: Chorismate pyruvate lyase | chorismate → 4-hydroxybenzoate + Pyruvate | cytosol | 4.1.3.40 | - | -
HBZOPT: Hydroxybenzoate octaprenyltransferase | 4-hydroxybenzoate + all-trans-Octaprenyl diphosphate → 3-Octaprenyl-4-hydroxybenzoate + Diphosphate | cytosol | 2.5.1.39 | - | -
OPHBDC: Octaprenyl-hydroxybenzoate decarboxylase | 3-Octaprenyl-4-hydroxybenzoate + H+ → 2-Octaprenylphenol + CO2 | cytosol | 4.1.1.- | - | -
OPHHX3: 2-Octaprenylphenol hydroxylase (anaerobic) | 2-Octaprenylphenol + 2 ATP + 3 H2O + NAD+ → 2-Octaprenyl-6-hydroxyphenol + 2 ADP + 3 H+ + NADH + 2 phosphate | cytosol | - | - | -
OHPHM: 2-octaprenyl-6-hydroxyphenol methylase | 2-Octaprenyl-6-hydroxyphenol + S-Adenosyl-L-methionine → 2-Octaprenyl-6-methoxyphenol + S-Adenosyl-L-homocysteine + H+ | cytosol | 2.1.1.222, 2.1.1.64 | - | -
OMPHHX3: 2-octaprenyl-6-methoxyphenol hydroxylase (anaerobic) | 2-Octaprenyl-6-methoxyphenol + 2 ATP + 3 H2O + NAD+ → 2-Octaprenyl-6-methoxy-1,4-benzoquinol + 2 ADP + 3 H+ + NADH + 2 phosphate | cytosol | 1.14.13.- | - | -
OMBZLM: 2-Octaprenyl-6-methoxy-benzoquinol methylase | 2-Octaprenyl-6-methoxy-1,4-benzoquinol + S-Adenosyl-L-methionine → 2-Octaprenyl-3-methyl-6-methoxy- 1,4-benzoquinol + S-Adenosyl-L-homocysteine + H+ | cytosol | 2.1.1.201 | - | -
OMMBLHX3: 2-Octaprenyl-3-methyl-6-methoxy-1,4-benzoquinol hydroxylase (anaerobic) | 2-Octaprenyl-3-methyl-6-methoxy- 1,4-benzoquinol + 2 ATP + 3 H2O + NAD+ → 2-Octaprenyl-3-methyl-5-hydroxy-6-methoxy-1,4-benzoquinol + 2 ADP + 3 H+ + NADH + 2 phosphate | cytosol | 1.14.13.- | - | -
DMQMT: 3-Dimethylubiquinonol 3-methyltransferase | 2-Octaprenyl-3-methyl-5-hydroxy-6-methoxy-1,4-benzoquinol + S-Adenosyl-L-methionine → S-Adenosyl-L-homocysteine + H+ + Ubiquinol-8 | cytosol | 2.1.1.64 | - | -
AMMQT7rev: S-adenosylmethione:2-demthylmenaquinone methyltransferase (menaquinone 7), reversed | S-Adenosyl-L-homocysteine + H+ + Menaquinone 7 → 2-Demethylmenaquinone 7 + S-Adenosyl-L-methionine | cytosol | 2.1.1.163 | - | -
DHNAOT7: 1,4-dihydroxy-2-naphthoate polyprenyltransferase | 2-Demethylmenaquinone 7 + CO2 + NADH + Diphosphate → 1,4-Dihydroxy-2-naphthoate + all-trans-Heptaprenyl diphosphate + NAD+ | cytosol | 2.5.1.74 | - | -
DHNAOT4: 1,4-dihydroxy-2-naphthoate octaprenyltransferase | 1,4-Dihydroxy-2-naphthoate + H+ + all-trans-Octaprenyl diphosphate → 2-Demethylmenaquinol 8 + CO2 + Diphosphate | cytosol | 2.5.1.74 | - | -
AMMQT8: S-adenosylmethione:2-demthylmenaquinone methyltransferase (menaquinone 8) | 2-Demethylmenaquinone 8 + S-Adenosyl-L-methionine → S-Adenosyl-L-homocysteine + H+ + Menaquinone 8 | cytosol | - | ERR1022384.contigs.RAST.CDS.109 | -
PHYQS: 2-heptaprenyl-1,4-naphthoquinone methyltransferase (EC 2.1.1.163) | S-Adenosyl-L-methionine + Demethylphylloquinone ⇌ S-Adenosyl-L-homocysteine + H+ + phylloquinone | cytosol | 2.1.1.- | ERR1022384.contigs.RAST.CDS.109 | -
2S6HCC: 2 succinyl 6 hydroxy 2 4 cyclohexadiene 1 carboxylate synthase | 2-Oxoglutarate + H+ + Isochorismate ⇌ 2-Succinyl-6-hydroxy-2,4-cyclohexadiene-1-carboxylate + CO2 + Pyruvate | cytosol | 4.2.99.20, 2.2.1.9 | - | -
SUCBZS: O-succinylbenzoate-CoA synthase | 2-Succinyl-6-hydroxy-2,4-cyclohexadiene-1-carboxylate → H2O + o-Succinylbenzoate | cytosol | 4.2.1.- | - | -
SUCBZL: o-succinylbenzoate-CoA ligase | ATP + CoA + o-Succinylbenzoate → AMP + Diphosphate + O-Succinylbenzoyl-CoA | cytosol | 6.2.1.26 | - | -
NPHS: naphthoate synthase | O-Succinylbenzoyl-CoA → CoA + 1,4-Dihydroxy-2-naphthoate | cytosol | 4.1.3.36 | - | -
ICHORS: isochorismate synthase | chorismate ⇌ Isochorismate | cytosol | 5.4.99.6 | - | -